MapMan bin: Coenzyme metabolism > pyridoxalphosphate biosynthesis > salvage biosynthetic pathway > pyridoxal kinase (SNO1/SOS4)
Species: Lolium perenne
Database: MapMan bin assignment (PLAZA 5.0)
Identifier: 7.7.2.1
Parent bin: Coenzyme metabolism > pyridoxalphosphate biosynthesis > salvage biosynthetic pathway

Genes assigned to this bin (1):
- V3.Lp_chr5_0G1524
